Viral carcinogenesis - Chlorocebus sabaeus (green monkey)
KEGG pathway csab05203
Organism: Chlorocebus sabaeus (green monkey) (Eukaryotes > Animals > Mammals > Primates)
Derived from the reference map by orthology, which does not show that the pathway is active here.
Class: Human Diseases > Cancer: overview

There is a strong association between viruses and the development of human malignancies. We now know that at least six human viruses, Epstein-Barr virus (EBV), hepatitis B virus (HBV), hepatitis C virus (HCV), human papilloma virus (HPV), human T-cell lymphotropic virus (HTLV-1) and Kaposi's associated sarcoma virus (KSHV) contribute to 10-15% of the cancers worldwide. Via expression of many potent oncoproteins, these tumor viruses promote an aberrant cell-proliferation via modulating cellular cell-signaling pathways and escape from cellular defense system such as blocking apoptosis. Human tumor virus oncoproteins can also disrupt pathways that are necessary for the maintenance of the integrity of host cellular genome. Viruses that encode such activities can contribute to initiation as well as progression of human cancers.

## Interactions and regulation (reference wiring, genes placed by orthology)
* Key: -> activation, -| inhibition, => induced expression, =| repressed expression, --- binding, -+- dissociation, ..> indirect effect, -/- lost interaction, ... state change.
* MDM2 -| TP53
* EP300/CREBBP -| TP53
* PSMC1 -| RB1

## Genes
* CCNA1 (103214281): cyclin A1 [K06627]
* RB1 (103214406): RB transcriptional corepressor 1 [K06618]
* SKP2 (103215131): S-phase kinase associated protein 2 [K03875]
* EGR3 (103215465): early growth response 3 [K12497]
* GTF2E2 (103215580): general transcription factor IIE subunit 2 [K03137]
* POLB (103215689): DNA polymerase beta [K02330; EC 2.7.7.7, 4.2.99.-]
* VDAC3 (103215691): voltage dependent anion channel 3 [K15041]
* EGR2 (103216128): early growth response 2 [K12496]
* CDK1 (103216148): cyclin dependent kinase 1 [K02087; EC 2.7.11.22, 2.7.11.23]
* NFKB2 (103216431): nuclear factor kappa [K04469]
* 103217002: pyruvate kinase PKM [K00873; EC 2.7.1.40]
* ATF2 (103217363): activating transcription factor 2 [K04450]
* CASP8 (103217637): caspase 8 [K04398; EC 3.4.22.61]
* CREB1 (103217717): cAMP responsive element binding protein 1 [K05870]
* SP100 (103218036): SP100 nuclear antigen [K15413]
* HDAC4 (103218195): histone deacetylase 4 [K11406; EC 3.5.1.98]
* CCND2 (103218410): cyclin D2 [K10151]
* LTBR (103218448): lymphotoxin beta receptor [K03159]
* CHD4 (103218457): chromodomain helicase DNA binding protein 4 [K11643; EC 5.6.2.-]
* CDKN1B (103218647): cyclin dependent kinase inhibitor 1B [K06624]
* H4C16 (103218674): histone cluster 4, H4 [K11254]
* KRAS (103218763): KRAS proto-oncogene, GTPase [K07827]
* GSN (103218908): gelsolin [K05768]
* TRAF1 (103218917): TNF receptor associated factor 1 [K03172]
* CREB3 (103219209): cAMP responsive element binding protein 3 [K09048]
* 103219354: cyclin-dependent kinase inhibitor 2A [K06621]
* CDKN2B (103219356): cyclin dependent kinase inhibitor 2B [K04685]
* PRKACG (103219549): protein kinase cAMP-activated catalytic subunit gamma [K04345; EC 2.7.11.11]
* HNRNPK (103219668): heterogeneous nuclear ribonucleoprotein K [K12886]
* SYK (103219736): spleen associated tyrosine kinase [K05855; EC 2.7.10.2]
* REL (103220205): REL proto-oncogene, NF-kB subunit [K09254]
* STON1 (103220306): general transcription factor IIA subunit 1 like [K03122]
* EIF2AK2 (103220482): eukaryotic translation initiation factor 2 alpha kinase 2 [K16195; EC 2.7.11.1]
* YWHAQ (103220843): tyrosine 3-monooxygenase/tryptophan 5-monooxygenase activation protein theta [K16197]
* CCR8 (103221038): C-C motif chemokine receptor 8 [K04183]
* PIK3CA (103221212): phosphatidylinositol-4,5-bisphosphate 3-kinase catalytic subunit alpha [K00922; EC 2.7.1.153]
* SRF (103221471): serum response factor [K04378]
* CCND3 (103221504): cyclin D3 [K10152]
* CDKN1A (103221583): cyclin dependent kinase inhibitor 1A [K06625]
* IL6ST (103221611): interleukin 6 signal transducer [K05060]
* BAK1 (103221651): BCL2 antagonist/killer 1 [K14021]
* ATF6B (103221718): activating transcription factor 6 beta [K09049]
* Chsa-B (103221775): HLA class I histocompatibility antigen, B-67 alpha chain-like [K06751]
* Chsa-B (103221786): class I histocompatibility antigen, Gogo-B*0101 alpha chain-like [K06751]
* GTF2H4 (103221812): general transcription factor IIH subunit 4 [K03144]
* MRPS18B (103221831): mitochondrial ribosomal protein S18B [K16174]
* Chsa-A (103221837): popy class I histocompatibility antigen, alpha chain E [K06751]
* 103221863: mamu class I histocompatibility antigen, alpha chain F-like [K06751]
* H2BC17 (103221933): histone cluster 1, H2bo [K11252]
* 103221937: histone H2B type 1-M [K11252]
* 103221938: histone H4-like [K11254]
* 103221940: histone H2B type 1-N [K11252]
* 103221948: histone H2B type 1-F/J/L [K11252]
* 103221969: histone H2B type 1-J [K11252]
* H4C9 (103221971): histone H4 [K11254]
* H2BC12 (103221972): histone H2B type 1-K [K11252]
* 103221993: histone H4 [K11254]
* 103221994: histone H2B type 1 [K11252]
* 103221996: histone H2B type 1-F/J/L-like [K11252]
* 103221998: histone H2B type 1 [K11252]
* 103222000: histone H4-like [K11254]
* 103222001: histone H2B type 1 [K11252]
* 103222007: histone H4 [K11254]
* 103222008: histone H4 [K11254]
* 103222010: histone H2B type 1-like [K11252]
* H2BC5 (103222011): histone H2B type 1-M-like [K11252]
* H2BC4 (103222015): histone H2B type 1 [K11252]
* H2BC3 (103222019): histone H2B type 1-B [K11252]
* 103222030: histone H2B type 1-A-like [K11252]
* H2BC1 (103222031): histone H2B type 1-A [K11252]
* 103222361: HLA class I histocompatibility antigen, B-14 alpha chain-like [K06751]
* 103222362: class I histocompatibility antigen, Gogo-B*0101 alpha chain-like [K06751]
* PIK3R1 (103222594): phosphoinositide-3-kinase regulatory subunit 1 [K02649]
* GTF2H2 (103222816): general transcription factor IIH subunit 2 [K03142]
* MAPK1 (103222941): mitogen-activated protein kinase 1 [K04371; EC 2.7.11.24]
* RANBP1 (103222986): RAN binding protein 1 [K15306]
* YWHAH (103223201): tyrosine 3-monooxygenase/tryptophan 5-monooxygenase activation protein eta [K16198]
* ATF4 (103223345): activating transcription factor 4 [K04374]
* EP300 (103223371): E1A binding protein p300 [K04498; EC 2.3.1.48]
* HDAC10 (103223554): histone deacetylase 10 [K18671; EC 3.5.1.98]
* CREB3L4 (103223942): cAMP responsive element binding protein 3 like 4 [K09048]
* NRAS (103224167): neuroblastoma RAS viral oncogene homolog [K07828]
* GTF2B (103224483): general transcription factor IIB [K03124]
* PRKACB (103224540): protein kinase cAMP-activated catalytic subunit beta [K04345; EC 2.7.11.11]
* JAK1 (103224682): Janus kinase 1 [K11217; EC 2.7.10.2]
* JUN (103224726): Jun proto-oncogene, AP-1 transcription factor subunit [K04448]
* PIK3R3 (103224900): phosphoinositide-3-kinase regulatory subunit 3 [K02649]
* CDC20 (103224971): cell division cycle 20 [K03363]
* HDAC1 (103225192): histone deacetylase 1 [K06067; EC 3.5.1.98]
* CDC42 (103225423): cell division cycle 42 [K04393]
* UBR4 (103225484): ubiquitin protein ligase E3 component n-recognin 4 [K10691; EC 2.3.2.27]
* PIK3CD (103225637): phosphatidylinositol-4,5-bisphosphate 3-kinase catalytic subunit delta [K00922; EC 2.7.1.153]
* IRF7 (103226003): interferon regulatory factor 7 [K09447]
* CREB5 (103226299): cAMP responsive element binding protein 5 [K09047]
* HDAC9 (103226420): histone deacetylase 9 [K11409; EC 3.5.1.98]
* SCIN (103226465): scinderin [K05768]
* CDK6 (103226555): cyclin dependent kinase 6 [K02091; EC 2.7.11.22]
* SND1 (103226850): staphylococcal nuclease and tudor domain containing 1 [K15979]
* CREB3L2 (103226974): cAMP responsive element binding protein 3 like 2 [K09048]
* H2BK1 (103227249): late histone H2B.L4-like [K11252]
* RELA (103227364): RELA proto-oncogene, NF-kB subunit [K04735]
* CCR3 (103227533): C-C motif chemokine receptor 3 [K04178]
* CCR5 (103227535): C-C motif chemokine receptor 5 [K04180]
* RHOA (103227629): ras homolog family member [K04513]
* HDAC11 (103228040): histone deacetylase 11 [K11418; EC 3.5.1.98]
* USP7 (103228044): ubiquitin specific peptidase 7 [K11838; EC 3.4.19.12]
* GTF2E1 (103228203): general transcription factor IIE subunit 1 [K03136]
* IRF9 (103228710): interferon regulatory factor 9 [K04693]
* NFKBIA (103228823): NFKB inhibitor alpha [K04734]
* ACTN1 (103229232): actinin alpha 1 [K05699]
* SNW1 (103229400): SNW domain containing 1 [K06063]
* GTF2A1 (103229444): general transcription factor IIA subunit 1 [K03122]
* PSMC1 (103229536): proteasome 26S subunit, ATPase 1 [K03062]
* TRAF3 (103229744): TNF receptor associated factor 3 [K03174]
* TBPL2 (103229900): TATA-box binding protein like 2 [K03120]
* 103229948: histone H2B type 3-A [K11252]
* H2BC26 (103229949): histone cluster 3, H2bb [K11252]
* TRAF5 (103230138): TNF receptor associated factor 5 [K09849]
* MAPKAPK2 (103230194): mitogen-activated protein kinase-activated protein kinase 2 [K04443; EC 2.7.11.1]
* MAPK3 (103230532): mitogen-activated protein kinase 3 [K04371; EC 2.7.11.24]
* CREBBP (103231770): CREB binding protein [K04498; EC 2.3.1.48]
* DNAJA3 (103231778): DnaJ heat shock protein family (Hsp40) member A3 [K09504]
* DDX3X (103231828): DEAD-box helicase 3, X-linked [K11594; EC 5.6.2.7]
* HDAC6 (103231941): histone deacetylase 6 [K11407; EC 3.5.1.98]
* HDAC8 (103232180): histone deacetylase 8 [K11405; EC 3.5.1.98]
* 103232425: histone H2B type F-M-like [K11252]
* 103232427: histone H2B type F-M [K11252]
* 103232429: histone H2B type W-T-like [K11252]
* 103232430: histone H2B type W-T [K11252]
* 103232431: histone H2B type F-M-like [K11252]
* IKBKG (103232832): inhibitor of nuclear factor kappa [K07210]
* RBL2 (103232914): RB transcriptional corepressor like 2 [K16332]
* VAC14 (103233164): Vac14, PIKFYVE complex component [K15305]
* ATP6V0D1 (103233279): ATPase H+ transporting V0 subunit d1 [K02146]
* TRADD (103233291): TNFRSF1A associated via death domain [K03171]
* BAD (103233293): BCL2 associated agonist of cell death [K02158]
* CREB3L3 (103233716): cAMP responsive element binding protein 3 like 3 [K09048]
* JAK3 (103234155): Janus kinase 3 [K11218; EC 2.7.10.2]
* C3 (103234342): complement C3 [K03990]
* PRKACA (103234377): cAMP-dependent protein kinase catalytic subunit alpha-like [K04345; EC 2.7.11.11]
* PIK3R2 (103234391): phosphoinositide-3-kinase regulatory subunit 2 [K02649]
* DDB1 (103234463): damage specific DNA binding protein 1 [K10610]
* HPN (103234489): hepsin [K08665; EC 3.4.21.106]
* ACTN4 (103234638): actinin alpha 4 [K05699]
* BAX (103235004): BCL2 associated X, apoptosis regulator [K02159]
* IRF3 (103235050): interferon regulatory factor 3 [K05411]
* CCNE1 (103235482): cyclin E1 [K06626]
* NFKB1 (103236047): nuclear factor kappa [K02580]
* CCNA2 (103236201): cyclin A2 [K06627]
* CREB3L1 (103236571): cAMP responsive element binding protein 3 like 1 [K09048]
* CASP3 (103236614): caspase 3 [K02187; EC 3.4.22.56]
* LYN (103236819): LYN proto-oncogene, Src family tyrosine kinase [K05854; EC 2.7.10.2]
* ATP6V0D2 (103237075): ATPase H+ transporting V0 subunit d2 [K02146]
* CCNE2 (103237156): cyclin E2 [K06626]
* YWHAZ (103237221): tyrosine 3-monooxygenase/tryptophan 5-monooxygenase activation protein zeta [K16197]
* SCRIB (103237590): scribbled planar cell polarity protein [K16175]
* HDAC7 (103238208): histone deacetylase 7 [K11408; EC 3.5.1.98]
* CDK2 (103238495): cyclin dependent kinase 2 [K02206; EC 2.7.11.22]
* CDK4 (103238589): cyclin dependent kinase 4 [K02089; EC 2.7.11.22]
* MDM2 (103238687): MDM2 proto-oncogene [K06643; EC 2.3.2.27]
* GTF2H1 (103239237): general transcription factor IIH subunit 1 [K03141]
* PXN (103239245): paxillin [K05760]
* GTF2H3 (103239334): general transcription factor IIH subunit 3 [K03143]
* 103239354: histone deacetylase 1-like [K06067; EC 3.5.1.98]
* TRAF2 (103239600): TNF receptor associated factor 2 [K03173; EC 2.3.2.27]
* TBPL1 (103240341): TATA-box binding protein like 1 [K03120]
* HDAC2 (103240535): histone deacetylase 2 [K06067; EC 3.5.1.98]
* TBP (103241044): TATA-box binding protein [K03120]
* RASA2 (103241568): RAS p21 protein activator 2 [K08053]
* PIK3CB (103241599): phosphatidylinositol-4,5-bisphosphate 3-kinase catalytic subunit beta [K00922; EC 2.7.1.153]
* KAT2B (103241748): lysine acetyltransferase 2B [K06062; EC 2.3.1.48]
* CCR4 (103241836): C-C motif chemokine receptor 4 [K04179]
* DLG1 (103241973): discs large MAGUK scaffold protein 1 [K12076]
* YWHAE (103242121): tyrosine 3-monooxygenase/tryptophan 5-monooxygenase activation protein epsilon [K06630]
* TP53 (103242323): tumor protein p53 [K04451]
* GRB2 (103243048): growth factor receptor bound protein 2 [K04364]
* HDAC5 (103243334): histone deacetylase 5 [K11406; EC 3.5.1.98]
* STAT3 (103243410): signal transducer and activator of transcription 3 [K04692]
* STAT5A (103243412): signal transducer and activator of transcription 5A [K11223]
* STAT5B (103243413): signal transducer and activator of transcription 5B [K11224]
* KAT2A (103243423): lysine acetyltransferase 2A [K06062; EC 2.3.1.48]
* HDAC3 (103244700): histone deacetylase 3 [K11404; EC 3.5.1.98]
* RBPJL (103245400): recombination signal binding protein for immunoglobulin kappa J region like [K06053]
* YWHAB (103245470): tyrosine 3-monooxygenase/tryptophan 5-monooxygenase activation protein beta [K16197]
* GTF2A2 (103245539): general transcription factor IIA subunit 2 [K03123]
* UBE3A (103246026): ubiquitin protein ligase E3A [K10587; EC 2.3.2.26]
* PKM (103246072): pyruvate kinase, muscle [K00873; EC 2.7.1.40]
* RBPJ (103246259): recombination signal binding protein for immunoglobulin kappa J region [K06053]
* HRAS (103246363): HRas proto-oncogene, GTPase [K02833]
* SRC (103246384): SRC proto-oncogene, non-receptor tyrosine kinase [K05704; EC 2.7.10.2]
* CCND1 (103246489): cyclin D1 [K04503]
* YWHAG (103246662): tyrosine 3-monooxygenase/tryptophan 5-monooxygenase activation protein gamma [K16198]
* RAC1 (103246815): ras-related C3 botulinum toxin substrate 1 (rho family, small GTP binding protein Rac1) [K04392]
* MAD1L1 (103246871): MAD1 mitotic arrest deficient like 1 [K06679]
* Chsa-A (103247140): HLA class I histocompatibility antigen, A-11 alpha chain [K06751]
* 103247147: HLA class I histocompatibility antigen, B-45 alpha chain-like [K06751]
* 103247165: histone H2B type 2-F [K11252]
* H2BC21 (103247167): histone cluster 2 H2B family member e [K11252]
* H4C15 (103247796): histone H4 [K11254]
* CHEK1 (103248769): checkpoint kinase 1 [K02216; EC 2.7.11.1]

## Related pathways
* Basal transcription factors; PPAR signaling pathway; MAPK signaling pathway; Chemokine signaling pathway; NF-kappa B signaling pathway; Cell cycle; p53 signaling pathway; Lysosome; PI3K-Akt signaling pathway; Apoptosis; JAK-STAT signaling pathway; B cell receptor signaling pathway; Regulation of actin cytoskeleton; Hepatitis C; Hepatitis B; Human papillomavirus infection; Human T-cell leukemia virus 1 infection; Kaposi sarcoma-associated herpesvirus infection; Epstein-Barr virus infection
